free phenylpropanoid acid biosynthesis

Organism: Solanum lycopersicum
Source: LycoCyc Gramene table (computationally predicted pathway/genome database)

Reaction steps:
1. H+ + 4-coumarate + NADPH + dioxygen => trans-caffeate + H2O + NADP+ (EC 1.14.14.96; RXN-1103)
   no enzyme is linked to this step in the database
2. S-adenosyl-L-methionine + trans-caffeate => H+ + ferulate + S-adenosyl-L-homocysteine (EC 2.1.1.68; RXN-1104)
   enzyme: flavonol 3'-O-methyltransferase, encoded by SGN-U582403, SGN-U588825, SGN-U574682, SGN-U570023, SGN-U588826, SGN-U572294
   enzyme: Caffeic acid 3-O-methyltransferase 1, encoded by SGN-U565623
3. H+ + ferulate + NADPH + dioxygen => 5-hydroxyferulate + H2O + NADP+ (EC 1.14.14; RXN-1121)
   enzyme: ferulate 5-hydroxylase, encoded by SGN-U571791, SGN-U565859, SGN-U565857
4. S-adenosyl-L-methionine + 5-hydroxyferulate => H+ + sinapate + S-adenosyl-L-homocysteine (EC 2.1.1.68; RXN-3422)
   enzyme: flavonol 3'-O-methyltransferase, encoded by SGN-U582403, SGN-U588825, SGN-U574682, SGN-U570023, SGN-U588826, SGN-U572294
   enzyme: Caffeic acid 3-O-methyltransferase 1, encoded by SGN-U565623

Genes (10): SGN-U582403, SGN-U588825, SGN-U574682, SGN-U570023, SGN-U588826, SGN-U565623, SGN-U572294, SGN-U571791, SGN-U565859, SGN-U565857

Identifier: PWY-2181
Pathway class: Cinnamate Biosynthesis
Linked pathways: sinapate -> sinapate ester biosynthesis; trans-cinnamate -> phenylpropanoid biosynthesis -> phenylpropanoid biosynthesis, initial reactions; 4-coumarate -> phenylpropanoid biosynthesis, initial reactions -> flavonoid biosynthesis
Evidence in the reference record: experimental
References: PMID 15725058, 15472080, 14729911

Summary (from the reference record of this pathway):
The pathway depicted here is believed of less significance in planta. The formation of hydroxycinnamic acids, at least ferulic acid and sinapic acid has been demonstrated not to occur via the free phenylpropanoid acids (this pathway) but via the metabolic sequence described in the ferulate amd sinapate biosynthesis (ferulate and sinapate biosynthesis). However, the existence of this pathway cannot entirely ruled out since mutants defective in the key enzyme presumably generating ferulic acid and sinapic acid [PMID 14729911] still possess small amounts of corresponding hydroxycinnamic acid esters. The free phenylpropanoid acid biosynthesis pathway generates simple hydroxycinnamic acids, containing the characteristic C6C3 phenylpropane skeleton, as found in cinnamic acids (cinnamic acid, caffeic acid, sinapic acid) and their descendants in the lignin biosynthetic route, coumaryl alcohol, coniferyl alcohol, and sinapyl alcohol. Moreover, the phenylpropanoid pathway is the origin of more complex secondary compounds such as flavonoids, isoflavonoids and stilbenes, formed by condensation with phenylpropanoids and malonyl coenzyme A. More compound classes derived from phenylpropanoids include sinapate esters, condendsed tannins, anthocyanins, coumarins, and benzoic acids. Some phenylpropanoids such as lignins, hydroxycinnamic acids and flavonoids are ubiquitous distributed in higher plants whereas other classes, like the isoflavonoids and stilbenes have a more restricted distribution within the plant kingdom. The functions of phenylpropanoid vary as much as their structural composition. Phenylpropanoids serve as pigments, phytoalexins, phytoanticipins, UV protectants and signal molecules between plant and microbes, they can polymerize and fulfill functions of cell wall stability, provide structures for evapotranspiration (lignin) and protect plants against loss of water (cutin, suberin). It has been argued for a long time that the enzymes of the phenylpropanoid pathway are organized in one or more enzyme complexes. Phenylpropanoid metabolism is largly unique to plants, and although quite complex one of the best-studied pathways in plants. There is now evidence for the coordinated expression of genes and enzymes, channeling intermediates into a controlled metabolic flux which triggers the subsequent pathways in a concerted manner [PMID 15725058]. Dixon's group [PMID 15472080] could demonstrate the existence of a multi-enzyme complex for the coordinated action of phenylalanine ammonia lyase (PAL) and cinnamte-4-hydroxylase (C4H) controlling the flux of intermediates in the phenylpropanoid biosynthesis.
